# Protein biosynthesis > ribosome biogenesis > large ribosomal subunit (LSU) > LSU processome > 60S ribosomal subunit cytoplasmic maturation > maturation factor (GDP1)

Organism: Malus domestica
Source: MapMan bin assignment (PLAZA 5.0)

Genes assigned to this bin (2):
- MD06G1091000
- MD14G1111900

Identifier: 17.1.2.2.3.7
Parent bin: Protein biosynthesis > ribosome biogenesis > large ribosomal subunit (LSU) > LSU processome > 60S ribosomal subunit cytoplasmic maturation
